A KEGG organism pathway
Organism: Candidatus Schneideria nysicola (Prokaryotes > Bacteria > Enterobacteria > Schneideria)
Genes are placed on KEGG's reference pathway by orthology. The organism may not use every step.

Reaction sequence 1 (genes listed for only part of it):
(1) L-Aspartate => 4-Phospho-L-aspartate. ATP + L-Aspartate <=> ADP + 4-Phospho-L-aspartate (R00480, EC 2.7.2.4). Catalysed by bifunctional aspartokinase / homoserine dehydrogenase 1: thrA (KEC38_00945).
(2) 4-Phospho-L-aspartate => L-Aspartate 4-semialdehyde. L-Aspartate 4-semialdehyde + Orthophosphate + NADP+ <=> 4-Phospho-L-aspartate + NADPH + H+ (R02291, EC 1.2.1.11). Catalysed by aspartate-semialdehyde dehydrogenase: asd (KEC38_01085).
(3) L-Aspartate 4-semialdehyde <=> L-Homoserine. L-Homoserine + NAD+ <=> L-Aspartate 4-semialdehyde + NADH + H+ (R01773, EC 1.1.1.3). Catalysed by bifunctional aspartokinase / homoserine dehydrogenase 1: thrA. Alternatively: L-Homoserine + NADP+ <=> L-Aspartate 4-semialdehyde + NADPH + H+ (R01775, EC 1.1.1.3). Catalysed by bifunctional aspartokinase / homoserine dehydrogenase 1: thrA.
(4) L-Homoserine <=> O-Succinyl-L-homoserine. Reaction R01777. No gene is listed for this step.
(5) O-Succinyl-L-homoserine => L-Cystathionine. Reaction R03260. No gene is listed for this step.
(6) From the product of step 3: L-Homoserine => O-Phospho-L-homoserine. ATP + L-Homoserine <=> ADP + O-Phospho-L-homoserine (R01771, EC 2.7.1.39). Catalysed by homoserine kinase: thrB (KEC38_00950).
(7) O-Phospho-L-homoserine => L-Cystathionine. Reaction R13363. No gene is listed for this step.
(8) L-Cystathionine => L-Homocysteine. L-Cystathionine + H2O <=> L-Homocysteine + Ammonia + Pyruvate (R01286, EC 4.4.1.13). Catalysed by cysteine-S-conjugate beta-lyase: metC (KEC38_00625).
(9) L-Homocysteine => L-Methionine. Reaction R00946 or R04405. No gene is listed for this step.

Further reactions:
- L-Methionine => S-Adenosyl-L-methionine. Orthophosphate + Diphosphate + S-Adenosyl-L-methionine <=> ATP + L-Methionine + H2O (R00177, EC 2.5.1.6). Catalysed by S-adenosylmethionine synthetase: metK (KEC38_00380).
- L-Cysteine <=> Pyruvate. L-Cysteine + H2O <=> Hydrogen sulfide + Pyruvate + Ammonia (R00782, EC 4.4.1.13). Catalysed by cysteine-S-conjugate beta-lyase: metC.
- L-Cystine => Thiocysteine. L-Cystine + H2O <=> Pyruvate + Ammonia + Thiocysteine (R02408, EC 4.4.1.13). Catalysed by cysteine-S-conjugate beta-lyase: metC.
- O-Phospho-L-serine <=> 3-Phosphonooxypyruvate. O-Phospho-L-serine + 2-Oxoglutarate <=> 3-Phosphonooxypyruvate + L-Glutamate (R04173, EC 2.6.1.52). Catalysed by phosphoserine aminotransferase: serC (KEC38_02120).

The pathway described above: Cysteine and methionine metabolism - Candidatus Schneideria nysicola
KEGG pathway sny00270
Class: Metabolism > Amino acid metabolism
